A KEGG organism pathway
Organism: Perognathus longimembris pacificus (Pacific pocket mouse) (Eukaryotes > Animals > Mammals > Rodents)
Projected from a reference pathway through KEGG orthologs, so not all of it need apply to this organism.

[Interactions and regulation (reference wiring, genes placed by orthology)]
Key: -> activation, -| inhibition, => induced expression, =| repressed expression, --- binding, -+- dissociation, ..> indirect effect, -/- lost interaction, ... state change.
Itgal group (Itgal, Itgb2, 125345006 [ITGB2], 125351175 [ITGB2]) --- Icam1
Icam1 -> Hras/Kras/Nras
Hras/Kras/Nras -> Map2k1/Map2k2
Map2k1/Map2k2 -> Mapk3/Mapk1
Icam1 --- Itgal group
Calr/125355673 [CALR] -> Calcium cation (indirect effect)
Calcium cation -> Ppp3cc group (Ppp3cc, Ppp3ca, Ppp3cb, Ppp3r2, Ppp3r1)
Ppp3cc group -> Nfatc1 group (Nfatc1, Nfatc2, Nfatc3, Nfatc4, 125345045 [NFATC4]) (dephosphorylation)
Nfatc1 group => Il2
Canx -> Calcium cation (indirect effect)
Il2rb/Il2rg -> Jak1/Jak3
Jak1/Jak3 -> Stat5b/125366352 [STAT5A] (phosphorylation)
Stat5b/125366352 [STAT5A] => Il2
B2m/125351089 [B2M] --- 125352790 [MHC1] group (125352790 [MHC1], 125352791 [MHC1], 125352794 [MHC1], 125352795 [MHC1], 125352797 [MHC1])
Fdps -> Hras/Kras/Nras (indirect effect)
125360741 [CDKN2B] -| the complex of Cdk4 + Ccnd1/Ccnd3
the complex of Cdk4 + Ccnd1/Ccnd3 phosphorylates Rb1
Rb1 -+- E2f1/E2f2/E2f3
Mad1l1 -> the complex of Bub1b + Mad2l1 + Bub3
Mad2l1 -| Cdc20
Bub1b -| Jun
Jun => Mmp7
Anapc1 group (Anapc1, Anapc2, Cdc27, Anapc4, Anapc5, Cdc16, Anapc7, Cdc23, Anapc10, Anapc11, Cdc26, Anapc13, Anapc15, Anapc16, 125352270 [APC13], 125367467 [APC16]) -| Pttg1; Ccnb2 (ubiquitination)
Pttg1 -| Espl1
Atm/Atr -> Chek1/Chek2 (phosphorylation)
Chek1/Chek2 -> Tp53 (phosphorylation)
Tp53 => Cdkn1a
Cdkn1a -| the complex of Ccna2 group (Ccna2, Ccna1, Ccne1, Ccne2, 125339709 [CCNA]) + Cdk2
the complex of Ccna2 group + Cdk2 phosphorylates Rb1
125360604 [CDKN2A] -| the complex of Cdk4 + Ccnd1/Ccnd3
Il1r1/Il1r2 -> Map3k3 (indirect effect)
Map3k3 -> the complex of Ikbkb + Ikbkg + Chuk (phosphorylation)
the complex of Ikbkb + Ikbkg + Chuk phosphorylates Nfkbia
Nfkbia -+- Nfkb1/Rela
Nfkb1/Rela => Il2; Il2ra; Il15; Il15ra; Csf2; Lta; Bcl2l1; Xiap
Pik3r2 group (Pik3r2, Pik3r3, Pik3r1, Pik3cb, Pik3ca, Pik3cd) -> Phosphatidylinositol-3,4,5-trisphosphate
Phosphatidylinositol-3,4,5-trisphosphate -> Akt2 group (Akt2, Akt3, Akt1, 125363440 [AKT])
Akt2 group -> Jun; the complex of Ikbkb + Ikbkg + Chuk (indirect effect)
Map3k1 -> Map2k4 (phosphorylation)
Map2k4 -> Mapk9/Mapk8/Mapk10 (phosphorylation)
Mapk9/Mapk8/Mapk10 -> Jun (phosphorylation)
Dlg1 -> Pten
Pten -| Phosphatidylinositol-3,4,5-trisphosphate
125349618 [CD3D]/125347803 [CD3E]/125347804 [CD3G] -> Map3k3 (indirect effect)
Cd40 -> Map3k14 (indirect effect)
Map3k14 -> Chuk (phosphorylation)
Chuk -> Relb/Nfkb2
Relb/Nfkb2 => Il2; Il2ra; Il15; Il15ra; Csf2; Lta; Bcl2l1; Xiap
Ikbkg -> Chuk
Tgfb1/Tgfb2/Tgfb3 -> Tgfbr1/Tgfbr2
Tgfbr1/Tgfbr2 -> Smad2/Smad3 (phosphorylation)
Adcy1 group (Adcy1, Adcy2, Adcy3, Adcy4, Adcy5, Adcy6, Adcy7, Adcy8, Adcy9, 125345042 [ADCY4]) -> 3',5'-Cyclic AMP
3',5'-Cyclic AMP -> Prkaca/Prkacb
Prkaca/Prkacb -> Creb1 group (Creb1, Creb3, Creb3l2, Creb3l3, Creb3l4, Creb3l1, Atf2, Atf4, Creb5, Atf6b) (phosphorylation)
Creb1 group => Ccnd1
Nfyb => 125352188 [MHC2] group (125352188 [MHC2], 125352379 [MHC2], 125352715 [MHC2], 125352717 [MHC2], 125352718 [MHC2], 125352720 [MHC2], 125352723 [MHC2], 125352725 [MHC2], 125352726 [MHC2], 125352727 [MHC2], 125352728 [MHC2], 125352729 [MHC2], 125352734 [MHC2], 125353511 [MHC2])
the complex of Srf + Elk4 group (Elk4, Elk1, Spi1, Ets1, Ets2) => Fos; Egr1; Fosl1; Egr2
Tcf3 => Polb/125363317 [POLB]; Lck; Bax; Cdkn2c
Myc => 125345084 [TERT]/125345087 [TERT]

[Genes]
Tgfb1 (125338685): transforming growth factor beta-1 proprotein isoform X1 [K13375]
Ccne1 (125338744): G1/S-specific cyclin-E1 [K06626]
Bax (125338870): apoptosis regulator BAX [K02159]
Akt2 (125338979): RAC-beta serine/threonine-protein kinase [K04456; EC 2.7.11.1]
Ikbkb (125339226): inhibitor of nuclear factor kappa-B kinase subunit beta [K07209; EC 2.7.11.10]
Mad1l1 (125339280): mitotic spindle assembly checkpoint protein MAD1 isoform X1 [K06679]
Polb (125339359): DNA polymerase beta isoform X1 [K02330; EC 2.7.7.7, 4.2.99.-]
Vdac3 (125339434): voltage-dependent anion-selective channel protein 3 isoform X1 [K15041]
Tln1 (125339566): talin-1 isoform X1 [K06271]
Slc25a4 (125339621): ADP/ATP translocase 1 [K05863]
Ppp3cc (125339659): serine/threonine-protein phosphatase 2B catalytic subunit gamma isoform isoform X1 [K04348; EC 3.1.3.16]
125339709: LOW QUALITY PROTEIN: cyclin-A2-like [K06627]
Creb3 (125339860): cyclic AMP-responsive element-binding protein 3 isoform X1 [K09048]
Egr1 (125340054): early growth response protein 1 [K09203]
Ccnb2 (125340324): G2/mitotic-specific cyclin-B2 [K21770]
Map2k1 (125340362): dual specificity mitogen-activated protein kinase kinase 1 [K04368; EC 2.7.12.2]
B2m (125340587): beta-2-microglobulin [K08055]
Tln2 (125340800): talin-2 [K06271]
Mapk3 (125340801): mitogen-activated protein kinase 3 [K04371; EC 2.7.11.24]
Bub1b (125340885): mitotic checkpoint serine/threonine-protein kinase BUB1 beta [K06637; EC 2.7.11.1]
Crebbp (125340965): CREB-binding protein isoform X1 [K04498; EC 2.3.1.48]
Adcy9 (125340976): adenylate cyclase type 9 isoform X1 [K08049; EC 4.6.1.1]
Smad3 (125341157): mothers against decapentaplegic homolog 3 [K23605]
Itgal (125341191): integrin alpha-L [K05718]
Il2 (125341318): interleukin-2 [K05429]
Ccna2 (125341412): cyclin-A2 [K06627]
Ppp3ca (125341424): serine/threonine-protein phosphatase 2B catalytic subunit alpha isoform isoform X1 [K04348; EC 3.1.3.16]
Il15 (125341450): interleukin-15 [K05433]
Slc25a31 (125341476): ADP/ATP translocase 4 [K05863]
Mad2l1 (125341601): mitotic spindle assembly checkpoint protein MAD2A [K02537]
Nfkb1 (125341680): nuclear factor NF-kappa-B p105 subunit isoform X1 [K02580]
Anapc10 (125341718): anaphase-promoting complex subunit 10 [K03357]
Mapk9 (125341845): mitogen-activated protein kinase 9 isoform X1 [K04440; EC 2.7.11.24]
Pttg1 (125341864): securin [K06635]
Vdac1 (125341918): voltage-dependent anion-selective channel protein 1 [K05862]
Csf2 (125342101): granulocyte-macrophage colony-stimulating factor [K05427]
Canx (125342170): calnexin isoform X1 [K08054]
Anapc13 (125342307): anaphase-promoting complex subunit 13 [K12456]
Pik3cb (125342393): phosphatidylinositol 4,5-bisphosphate 3-kinase catalytic subunit beta isoform [K00922; EC 2.7.1.153]
Atr (125342646): serine/threonine-protein kinase ATR isoform X1 [K06640; EC 2.7.11.1]
Kras (125342925): GTPase KRas isoform X1 [K07827]
125342990: LOW QUALITY PROTEIN: voltage-dependent anion-selective channel protein 2-like [K15040]
Il2rg (125343243): cytokine receptor common subunit gamma [K05070]
Ikbkg (125343265): NF-kappa-B essential modulator isoform X1 [K07210]
Elk1 (125343348): ETS domain-containing protein Elk-1 isoform X1 [K04375]
Xiap (125343374): E3 ubiquitin-protein ligase XIAP [K04725; EC 2.3.2.27]
Pten (125343908): phosphatidylinositol 3,4,5-trisphosphate 3-phosphatase and dual-specificity protein phosphatase PTEN [K01110; EC 3.1.3.16, 3.1.3.48, 3.1.3.67]
Slc25a5 (125343942): ADP/ATP translocase 2 [K05863]
125345006: integrin beta-2-like [K06464]
125345042: adenylate cyclase 4 [K08044; EC 4.6.1.1]
125345045: nuclear factor of activated T-cells, cytoplasmic 4-like [K17334]
Nfatc4 (125345056): LOW QUALITY PROTEIN: nuclear factor of activated T-cells, cytoplasmic 4 [K17334]
125345084: telomerase reverse transcriptase [K11126; EC 2.7.7.49]
125345087: telomerase reverse transcriptase [K11126; EC 2.7.7.49]
Adcy1 (125345732): adenylate cyclase type 1 [K08041; EC 4.6.1.1]
Tgfbr1 (125345915): TGF-beta receptor type-1 isoform X1 [K04674; EC 2.7.11.30]
Bub3 (125345969): mitotic checkpoint protein BUB3 isoform X1 [K02180]
Ppp3r2 (125346113): calcineurin subunit B type 2 [K06268]
Nfkb2 (125346119): nuclear factor NF-kappa-B p100 subunit isoform X1 [K04469]
Chuk (125346167): inhibitor of nuclear factor kappa-B kinase subunit alpha isoform X1 [K04467; EC 2.7.11.10]
Egr2 (125346366): E3 SUMO-protein ligase EGR2 [K12496]
Anapc16 (125346437): anaphase-promoting complex subunit 16 isoform X1 [K25229]
Ppp3cb (125346456): serine/threonine-protein phosphatase 2B catalytic subunit beta isoform isoform X1 [K04348; EC 3.1.3.16]
Vdac2 (125346491): voltage-dependent anion-selective channel protein 2 [K15040]
Mapk8 (125346549): mitogen-activated protein kinase 8 isoform X1 [K04440; EC 2.7.11.24]
Creb5 (125346776): cyclic AMP-responsive element-binding protein 5 isoform X1 [K09047]
Cdc26 (125346823): anaphase-promoting complex subunit CDC26 [K03359]
Creb3l2 (125347188): cyclic AMP-responsive element-binding protein 3-like protein 2 [K09048]
125347803: T-cell surface glycoprotein CD3 epsilon chain [K06451]
125347804: T-cell surface glycoprotein CD3 gamma chain [K06452]
125347875: GTP-binding nuclear protein Ran-like [K07936]
Ccna1 (125347890): cyclin-A1 [K06627]
Cdc16 (125348082): cell division cycle protein 16 homolog isoform X1 [K03353]
Rb1 (125348277): retinoblastoma-associated protein isoform X1 [K06618]
Tcf3 (125348488): transcription factor E2-alpha isoform X1 [K09063]
Ranbp3 (125348569): ran-binding protein 3 isoform X1 [K15304]
Creb3l3 (125348600): cyclic AMP-responsive element-binding protein 3-like protein 3 [K09048]
Map2k2 (125348606): dual specificity mitogen-activated protein kinase kinase 2 [K04369; EC 2.7.12.2]
Icam1 (125348743): intercellular adhesion molecule 1 [K06490]
Prkaca (125348811): cAMP-dependent protein kinase catalytic subunit alpha [K04345; EC 2.7.11.11]
Calr (125348828): calreticulin [K08057]
Jak3 (125348908): tyrosine-protein kinase JAK3 isoform X1 [K11218; EC 2.7.10.2]
Pik3r2 (125348916): phosphatidylinositol 3-kinase regulatory subunit beta [K02649]
Crtc1 (125348934): CREB-regulated transcription coactivator 1 isoform X1 [K15309]
Chek2 (125348986): serine/threonine-protein kinase Chk2 [K06641; EC 2.7.11.1]
Anapc7 (125349128): anaphase-promoting complex subunit 7 isoform X1 [K03354]
Anapc5 (125349147): LOW QUALITY PROTEIN: anaphase-promoting complex subunit 5 [K03352]
Ran (125349228): GTP-binding nuclear protein Ran [K07936]
Mapk1 (125349325): mitogen-activated protein kinase 1 [K04371; EC 2.7.11.24]
Ranbp1 (125349397): ran-specific GTPase-activating protein isoform X1 [K15306]
Ets1 (125349488): protein C-ets-1 isoform X1 [K02678]
Chek1 (125349506): serine/threonine-protein kinase Chk1 isoform X1 [K02216; EC 2.7.11.1]
Atm (125349550): serine-protein kinase ATM isoform X1 [K04728; EC 2.7.11.1]
125349618: T-cell surface glycoprotein CD3 delta chain [K06450]
Mmp7 (125349683): matrilysin [K01397; EC 3.4.24.23]
Creb1 (125350355): cyclic AMP-responsive element-binding protein 1 isoform X1 [K05870]
Atf2 (125350538): LOW QUALITY PROTEIN: cyclic AMP-dependent transcription factor ATF-2 [K04450]
125351089: beta-2-microglobulin-like [K08055]
125351175: LOW QUALITY PROTEIN: integrin beta-2-like [K06464]
Itgb2 (125351390): integrin beta-2 isoform X1 [K06464]
Ets2 (125351451): protein C-ets-2 [K21932]
Anapc2 (125351669): anaphase-promoting complex subunit 2 [K03349]
Adcy5 (125351778): adenylate cyclase type 5 [K08045; EC 4.6.1.1]
Dlg1 (125351837): disks large homolog 1 isoform X1 [K12076]
Pik3ca (125351954): phosphatidylinositol 4,5-bisphosphate 3-kinase catalytic subunit alpha isoform [K00922; EC 2.7.1.153]
125352188: HLA class II histocompatibility antigen, DM alpha chain [K06752]
125352270: anaphase-promoting complex subunit 13-like [K12456]
E2f1 (125352360): transcription factor E2F1 [K17454]
125352379: HLA class II histocompatibility antigen, DR beta 4 chain-like [K06752]
Srf (125352568): serum response factor [K04378]
Ccnd3 (125352590): G1/S-specific cyclin-D3 isoform X1 [K10152]
Tspo2 (125352614): LOW QUALITY PROTEIN: translocator protein 2 [K05770]
Cdkn1a (125352645): cyclin-dependent kinase inhibitor 1 [K06625]
125352715: HLA class II histocompatibility antigen, DP beta 1 chain [K06752]
125352717: HLA class II histocompatibility antigen, DP alpha 1 chain isoform X1 [K06752]
125352718: HLA class II histocompatibility antigen, DO alpha chain [K06752]
125352720: HLA class II histocompatibility antigen, DM beta chain [K06752]
125352723: HLA class II histocompatibility antigen, DO beta chain-like isoform X1 [K06752]
125352725: HLA class II histocompatibility antigen, DR beta 3 chain-like isoform X1 [K06752]
125352726: HLA class II histocompatibility antigen, DR beta 4 chain-like isoform X1 [K06752]
125352727: HLA class II histocompatibility antigen, DR beta 4 chain-like [K06752]
125352728: HLA class II histocompatibility antigen, DR beta 5 chain-like [K06752]
125352729: HLA class II histocompatibility antigen, DR beta 5 chain-like [K06752]
125352734: mamu class II histocompatibility antigen, DR alpha chain [K06752]
Atf6b (125352747): cyclic AMP-dependent transcription factor ATF-6 beta isoform X1 [K09049]
125352790: class I histocompatibility antigen, Gogo-B*0101 alpha chain-like [K06751]
125352791: saoe class I histocompatibility antigen, A alpha chain-like isoform X1 [K06751]
125352794: saoe class I histocompatibility antigen, A alpha chain-like isoform X1 [K06751]
125352795: class I histocompatibility antigen, Gogo-B*0102 alpha chain-like [K06751]
125352797: HLA class I histocompatibility antigen, B alpha chain-like [K06751]
Tnf (125352808): tumor necrosis factor [K03156]
E2f3 (125352980): transcription factor E2F3 isoform X1 [K06620]
Tgfbr2 (125353128): TGF-beta receptor type-2 isoform X1 [K04388; EC 2.7.11.30]
Bcl2l1 (125353354): bcl-2-like protein 1 isoform X1 [K04570]
125353511: LOW QUALITY PROTEIN: HLA class II histocompatibility antigen, DP beta 1 chain-like [K06752]
Lta (125353519): lymphotoxin-alpha [K05468]
Il2rb (125353753): interleukin-2 receptor subunit beta [K05069]
Cd40 (125353853): tumor necrosis factor receptor superfamily member 5 [K03160]
Nfatc2 (125353892): LOW QUALITY PROTEIN: nuclear factor of activated T-cells, cytoplasmic 2 [K17332]
Pik3cd (125354550): LOW QUALITY PROTEIN: phosphatidylinositol 4,5-bisphosphate 3-kinase catalytic subunit delta isoform [K00922; EC 2.7.1.153]
E2f2 (125354710): transcription factor E2F2 [K09389]
Lck (125354858): tyrosine-protein kinase Lck [K05856; EC 2.7.10.2]
Cdc20 (125355022): cell division cycle protein 20 homolog [K03363]
Slc2a1 (125355023): solute carrier family 2, facilitated glucose transporter member 1 [K07299]
Pik3r3 (125355095): phosphatidylinositol 3-kinase regulatory subunit gamma [K02649]
Cdkn2c (125355142): cyclin-dependent kinase 4 inhibitor C [K06622]
Jun (125355221): transcription factor Jun [K04448]
Jak1 (125355256): tyrosine-protein kinase JAK1 [K11217; EC 2.7.10.2]
Prkacb (125355340): LOW QUALITY PROTEIN: cAMP-dependent protein kinase catalytic subunit beta [K04345; EC 2.7.11.11]
Nras (125355453): GTPase NRas [K07828]
125355673: calreticulin-like [K08057]
Anapc1 (125356077): anaphase-promoting complex subunit 1 [K03348]
Il1r1 (125356117): interleukin-1 receptor type 1 [K04386]
Ppp3r1 (125356276): calcineurin subunit B type 1 [K06268]
Xpo1 (125356409): exportin-1 [K14290]
Adcy3 (125356676): adenylate cyclase type 3 isoform X1 [K08043; EC 4.6.1.1]
Il1r2 (125356835): interleukin-1 receptor type 2 [K04387]
Tbpl1 (125357302): TATA box-binding protein-like 1 isoform X1 [K03120]
Tspo (125357376): translocator protein [K05770]
Tbp (125357508): TATA-box-binding protein isoform X1 [K03120]
Ep300 (125357982): histone acetyltransferase p300 isoform X1 [K04498; EC 2.3.1.48]
Atf4 (125358158): cyclic AMP-dependent transcription factor ATF-4 [K04374]
Vac14 (125358202): protein VAC14 homolog isoform X1 [K15305]
Nfatc3 (125358263): nuclear factor of activated T-cells, cytoplasmic 3 isoform X1 [K17333]
Adcy7 (125358478): adenylate cyclase type 7 isoform X1 [K08047; EC 4.6.1.1]
125358491: LOW QUALITY PROTEIN: voltage-dependent anion-selective channel protein 1-like [K05862]
Kat2b (125358646): histone acetyltransferase KAT2B [K06062; EC 2.3.1.48]
Crtc2 (125359104): CREB-regulated transcription coactivator 2 [K16333]
Creb3l4 (125359105): cyclic AMP-responsive element-binding protein 3-like protein 4 [K09048]
Tgfb2 (125359114): transforming growth factor beta-2 proprotein isoform X1 [K13376]
Fdps (125359211): farnesyl pyrophosphate synthase isoform X1 [K00787; EC 2.5.1.1, 2.5.1.10]
125359238: LOW QUALITY PROTEIN: voltage-dependent anion-selective channel protein 2-like [K15040]
Nfyb (125359274): nuclear transcription factor Y subunit beta [K08065]
Elk4 (125359378): ETS domain-containing protein Elk-4 isoform X1 [K04376]
Akt3 (125359645): RAC-gamma serine/threonine-protein kinase isoform X1 [K04456; EC 2.7.11.1]
125359898: voltage-dependent anion-selective channel protein 3-like [K15041]
Adcy8 (125360503): adenylate cyclase type 8 isoform X1 [K08048; EC 4.6.1.1]
125360604: cyclin-dependent kinase inhibitor 2A [K06621]
125360741: cyclin-dependent kinase inhibitor 2B [K04685]
Myc (125360808): myc proto-oncogene protein [K04377]
Ccne2 (125360962): G1/S-specific cyclin-E2 [K06626]
Kat5 (125361156): histone acetyltransferase KAT5 isoform X1 [K11304; EC 2.3.1.48]
Anapc15 (125361197): anaphase-promoting complex subunit 15 [K25228]
Fosl1 (125361856): fos-related antigen 1 [K04502]
Rela (125361933): transcription factor p65 isoform X1 [K04735]
Cdk4 (125362060): cyclin-dependent kinase 4 [K02089; EC 2.7.11.22]
Creb3l1 (125362185): cyclic AMP-responsive element-binding protein 3-like protein 1 isoform X1 [K09048]
Spi1 (125362209): transcription factor PU.1 isoform X1 [K09438]
Hras (125362333): GTPase HRas isoform X1 [K02833]
Ccnd1 (125362637): G1/S-specific cyclin-D1 [K04503]
Tbpl2 (125363066): TATA box-binding protein-like 2 [K03120]
Fos (125363230): protein c-Fos [K04379]
Nfkbia (125363243): NF-kappa-B inhibitor alpha [K04734]
Cdk2 (125363256): cyclin-dependent kinase 2 isoform X1 [K02206; EC 2.7.11.22]
Tgfb3 (125363309): transforming growth factor beta-3 proprotein [K13377]
125363317: DNA polymerase beta [K02330; EC 2.7.7.7, 4.2.99.-]
125363440: RAC serine/threonine-protein kinase [K04456; EC 2.7.11.1]
Akt1 (125363452): RAC-alpha serine/threonine-protein kinase [K04456; EC 2.7.11.1]
Adcy4 (125363469): LOW QUALITY PROTEIN: adenylate cyclase type 4 [K08044; EC 4.6.1.1]
Nfatc1 (125363835): nuclear factor of activated T-cells, cytoplasmic 1 isoform X1 [K04446]
Espl1 (125364055): separin isoform X1 [K02365; EC 3.4.22.49]
Smad2 (125364233): mothers against decapentaplegic homolog 2 [K04500]
Smad4 (125364252): mothers against decapentaplegic homolog 4 isoform X1 [K04501]
Msx1 (125364489): homeobox protein MSX-1 [K09341]
Mapk10 (125364712): mitogen-activated protein kinase 10 isoform X1 [K04440; EC 2.7.11.24]
Anapc4 (125364972): anaphase-promoting complex subunit 4 isoform X1 [K03351]
Map3k3 (125365123): mitogen-activated protein kinase kinase kinase 3 isoform X1 [K04421; EC 2.7.11.25]
Stat5b (125365131): signal transducer and activator of transcription 5B isoform X1 [K11224]
Anapc11 (125365246): anaphase-promoting complex subunit 11 [K03358]
Adcy6 (125365347): adenylate cyclase type 6 isoform X1 [K08046; EC 4.6.1.1]
Map3k14 (125365518): mitogen-activated protein kinase kinase kinase 14 [K04466; EC 2.7.11.25]
Tp53 (125365886): cellular tumor antigen p53 [K04451]
Kat2a (125365898): histone acetyltransferase KAT2A isoform X1 [K06062; EC 2.3.1.48]
125366352: signal transducer and activator of transcription 5A [K11223]
Gps2 (125366461): G protein pathway suppressor 2 isoform X1 [K15307]
Map2k4 (125366471): dual specificity mitogen-activated protein kinase kinase 4 isoform X1 [K04430; EC 2.7.12.2]
Cdc27 (125366513): cell division cycle protein 27 homolog isoform X1 [K03350]
Trrap (125366930): transformation/transcription domain-associated protein isoform X1 [K08874]
Nrp1 (125367101): neuropilin-1 isoform X1 [K06724]
Il15ra (125367339): interleukin-15 receptor subunit alpha [K05074]
Il2ra (125367340): interleukin-2 receptor subunit alpha [K05068]
Map3k1 (125367414): mitogen-activated protein kinase kinase kinase 1 isoform X1 [K04416; EC 2.7.11.25]
125367467: anaphase-promoting complex subunit 16-like [K25229]
Adcy2 (125367715): adenylate cyclase type 2 [K08042; EC 4.6.1.1]
Pik3r1 (125367817): phosphatidylinositol 3-kinase regulatory subunit alpha isoform X1 [K02649]
Cdc23 (125367839): cell division cycle protein 23 homolog [K03355]
Zfp36 (125367914): mRNA decay activator protein ZFP36 [K15308]
Crtc3 (125368068): CREB-regulated transcription coactivator 3 isoform X1 [K16334]
Relb (125368265): transcription factor RelB [K09253]

[Compounds on the reference map, across all species]
Hydrogen peroxide; Calcium cation; Potassium cation; 3',5'-Cyclic AMP; Phosphatidylinositol-3,4,5-trisphosphate

This pathway is Human T-cell leukemia virus 1 infection - Perognathus longimembris pacificus (Pacific pocket mouse).
KEGG pathway plop05166
Class: Human Diseases > Infectious disease: viral

Human T-cell leukemia virus type 1 (HTLV-1) is a pathogenic retrovirus that is associated with adult T-cell leukemia/lymphoma (ATL). It is also strongly implicated in non-neoplastic chronic inflammatory diseases such as HTLV-1-associated myelopathy/tropical spastic paraparesis (HAM/TSP). Expression of Tax, a viral regulatory protein is critical to the pathogenesis. Tax is a transcriptional co-factor that interfere several signaling pathways related to anti-apoptosis or cell proliferation. The modulation of the signaling by Tax involve its binding to transcription factors like CREB/ATF, NF-kappa B, and SRF.

[Diseases]
Adult T-cell leukemia (H00009)

[Related pathways]
Nucleocytoplasmic transport; MAPK signaling pathway; NF-kappa B signaling pathway; Cell cycle; p53 signaling pathway; PI3K-Akt signaling pathway; Apoptosis; TGF-beta signaling pathway; Antigen processing and presentation; T cell receptor signaling pathway; TNF signaling pathway
